Chorismate biosynthesis in Thiobacillus denitrificans ATCC 25259

Class: Metabolic intermediate biosynthesis. Proteins placed by automatic annotation (unreviewed entries).

Sub-pathway: chorismate from D-erythrose 4-phosphate and phosphoenolpyruvate
Step 1 of 7: 3-deoxy-7-phosphoheptulonate synthase (EC 2.5.1.54). Genes: Tbd_0514 (Q3SLE6)
  D-erythrose 4-phosphate + phosphoenolpyruvate + H2O = 7-phospho-2-dehydro-3-deoxy-D-arabino-heptonate + phosphate [RHEA:14717]
Step 3 of 7: 3-dehydroquinate dehydratase (EC 4.2.1.10). Genes: aroQ (Tbd_0183, Q3SMB1)
  3-dehydroquinate = 3-dehydroshikimate + H2O [RHEA:21096]
